# Cysteine and methionine metabolism - Pediococcus parvulus
KEGG pathway ppau00270
Organism: Pediococcus parvulus (Prokaryotes > Bacteria > Bacilli > Pediococcus)
Genes are placed on KEGG's reference pathway by orthology. The organism may not use every step.
Only part of this genome's gene assignments is listed here.
Class: Metabolism > Amino acid metabolism

Cysteine and methionine are sulfur-containing amino acids. Cysteine is synthesized from serine through different pathways in different organism groups. In bacteria and plants, cysteine is converted from serine (via acetylserine) by transfer of hydrogen sulfide. In animals, methionine-derived homocysteine is used as sulfur source and its condensation product with serine (cystathionine) is converted to cysteine. Cysteine is metabolized to pyruvate in multiple routes. Methionine is an essential amino acid, which animals cannot synthesize. In bacteria and plants, methionine is synthesized from aspartate. S-Adenosylmethionine (SAM), synthesized from methionine and ATP, is a methyl group donor in many important transfer reactions including DNA methylation for regulation of gene expression. SAM may also be used to regenerate methionine in the methionine salvage pathway.

Reactions
  L-Methionine => S-Adenosyl-L-methionine. Orthophosphate + Diphosphate + S-Adenosyl-L-methionine <=> ATP + L-Methionine + H2O (R00177, EC 2.5.1.6). Catalysed by S-adenosylmethionine synthetase: metK (ABUE38_07275).
  Mercaptopyruvate => 3-Mercaptolactate. 3-Mercaptolactate + NAD+ <=> Mercaptopyruvate + NADH + H+ (R03104, EC 1.1.1.27). Catalysed by L-lactate dehydrogenase: ABUE38_08350.
